Organism: Eucalyptus grandis
Source: MapMan bin assignment (PLAZA 5.0)

Genes assigned to this bin (4):
Eucgr.I01757, LOC104422629, LOC104426239, Eucgr.L02707

MapMan bin: Carbohydrate metabolism > oligosaccharide metabolism > raffinose synthase
Identifier: 3.4.2
Parent bin: Carbohydrate metabolism > oligosaccharide metabolism
